Pathway: Base excision repair - Candidatus Rickettsia kotlanii
KEGG pathway rkt03410
Organism: Candidatus Rickettsia kotlanii (Prokaryotes > Bacteria > Alphaproteobacteria > Rickettsia)
Projected from a reference pathway through KEGG orthologs, so not all of it need apply to this organism.
Only part of this genome's gene assignments is listed here.
Class: Genetic Information Processing > Replication and repair

Genes:
ligA (FLA4_01670): DNA ligase (NAD+) [K01972; EC 6.5.1.2]
FLA4_08760: putative 3-methyladenine DNA glycosylase [K03652; EC 3.2.2.21]
mutM (FLA4_01100): formamidopyrimidine-DNA glycosylase [K10563; EC 3.2.2.23, 4.2.99.18]
nth (FLA4_02050): endonuclease III [K10773; EC 3.2.2.-, 4.2.99.18]
